Organism: Carpinus fangiana
Source: MapMan bin assignment (PLAZA 5.0)

ATP-binding component CcmA (1):
Cfa020848

Component CcmC (1):
Cfa021340

MapMan bin: Cellular respiration > oxidative phosphorylation > cytochrome c > CCM cytochrome c maturation system (system I) > CcmABC complex
Identifier: 2.4.4.2.1
Parent bin: Cellular respiration > oxidative phosphorylation > cytochrome c > CCM cytochrome c maturation system (system I)
Child terms with annotated genes: Cellular respiration > oxidative phosphorylation > cytochrome c > CCM cytochrome c maturation system (system I) > CcmABC complex > ATP-binding component CcmA (1); Cellular respiration > oxidative phosphorylation > cytochrome c > CCM cytochrome c maturation system (system I) > CcmABC complex > component CcmC (1)
